Organism: Haloglomus irregulare. Proteins placed by automatic annotation (unreviewed entries).

Sub-pathway: XMP from IMP
Step 1 of 1: IMP dehydrogenase (EC 1.1.1.205). Genes: guaB (DP107_00935, A0A554NEJ6)
  IMP + NAD(+) + H2O = XMP + NADH + H(+) [RHEA:11708]

Pathway: XMP biosynthesis via de novo pathway (purine metabolism) in Haloglomus irregulare.
